MapMan bin: Protein biosynthesis > translation initiation > Pre-Initiation Complex (PIC) module > eIF1 PIC assembly factor activity > assembly factor (eIF1A)
Species: Petunia axillaris
Database: MapMan bin assignment (PLAZA 5.0)
Identifier: 17.4.1.1.2
Parent bin: Protein biosynthesis > translation initiation > Pre-Initiation Complex (PIC) module > eIF1 PIC assembly factor activity

Genes assigned to this bin (2):
- Peaxi162Scf00585g01018
- Peaxi162Scf01012g00233
